Protoporphyrin-IX biosynthesis in Afipia clevelandensis ATCC 49720

Class: Porphyrin-containing compound metabolism. Proteins placed by automatic annotation (unreviewed entries).

Sub-pathway: 5-aminolevulinate from glycine
Step 1 of 1: 5-aminolevulinate synthase (EC 2.3.1.37). Genes: HMPREF9696_03429 (K8P4P0)
  succinyl-CoA + glycine + H(+) = 5-aminolevulinate + CO2 + CoA [RHEA:12921]

Sub-pathway: coproporphyrinogen-III from 5-aminolevulinate
Step 1 of 4: porphobilinogen synthase (EC 4.2.1.24). Genes: HMPREF9696_01245 (K8PB64)
  2 5-aminolevulinate = porphobilinogen + 2 H2O + H(+) [RHEA:24064]
Step 2 of 4: hydroxymethylbilane synthase (EC 2.5.1.61). Genes: HMPREF9696_00151 (K8PW54)
  4 porphobilinogen + H2O = hydroxymethylbilane + 4 NH4(+) [RHEA:13185]
Step 3 of 4: uroporphyrinogen-III synthase (EC 4.2.1.75). Genes: HMPREF9696_03089 (K8NZQ1)
  hydroxymethylbilane = uroporphyrinogen III + H2O [RHEA:18965]
Step 4 of 4: uroporphyrinogen decarboxylase (EC 4.1.1.37). Genes: hemE (HMPREF9696_00152, K8PP56)
  uroporphyrinogen III + 4 H(+) = coproporphyrinogen III + 4 CO2 [RHEA:19865]

Sub-pathway: protoporphyrinogen-IX from coproporphyrinogen-III (O2 route)
Step 1 of 1: coproporphyrinogen oxidase (EC 1.3.3.3). Genes: hemF (HMPREF9696_03813, K8NUM2)
  coproporphyrinogen III + O2 + 2 H(+) = protoporphyrinogen IX + 2 CO2 + 2 H2O [RHEA:18257]

Sub-pathway: protoporphyrin-IX from protoporphyrinogen-IX
Step 1 of 1. Genes: HMPREF9696_03037 (K8NUB9)
  protoporphyrinogen IX + 3 A = protoporphyrin IX + 3 AH2 [RHEA:62000]
